# Mitochondrial 2-oxoglutarate/malate carrier protein (Mitochondrial glutamate carrier 2, Slc25a18, UniProt Q9DB41)

Organism: Mus musculus

## Function
Involved in the transport of glutamate across the inner mitochondrial membrane. Glutamate is cotransported with H(+) (By similarity).

## Transport
Oxoglutaric acid: Mitochondrial Matrix <= Mitochondrial Intermembrane Space; Malic acid: Mitochondrial Matrix => Mitochondrial Intermembrane Space; transporter in Mitochondrial Inner Membrane
L-Malic acid: Cytosol => Mitochondrion; transporter in Mitochondrion